L-tryptophan biosynthesis in Corynebacterium poyangense

Class: Amino-acid biosynthesis. Proteins placed by automatic annotation (unreviewed entries).

Sub-pathway: L-tryptophan from chorismate
Step 1 of 5: anthranilate synthase (EC 4.1.3.27). Genes: GP475_12200 (A0A7H0SRY4)
  chorismate + L-glutamine = anthranilate + pyruvate + L-glutamate + H(+) [RHEA:21732]
Step 2 of 5: anthranilate phosphoribosyltransferase (EC 2.4.2.18). Genes: trpD (GP475_12210, A0A7H0SRY6)
  N-(5-phospho-beta-D-ribosyl)anthranilate + diphosphate = 5-phospho-alpha-D-ribose 1-diphosphate + anthranilate [RHEA:11768]
Step 4 of 5: indole-3-glycerol-phosphate synthase (EC 4.1.1.48). Genes: GP475_07555 (A0A7H0SPN4)
  1-(2-carboxyphenylamino)-1-deoxy-D-ribulose 5-phosphate + H(+) = (1S,2R)-1-C-(indol-3-yl)glycerol 3-phosphate + CO2 + H2O [RHEA:23476]
Step 4 of 5: indole-3-glycerol-phosphate synthase (EC 4.1.1.48); phosphoribosylanthranilate isomerase (EC 5.3.1.24). Genes: trpCF (GP475_12215, A0A7H0SRY7)
  1-(2-carboxyphenylamino)-1-deoxy-D-ribulose 5-phosphate + H(+) = (1S,2R)-1-C-(indol-3-yl)glycerol 3-phosphate + CO2 + H2O [RHEA:23476]
  N-(5-phospho-beta-D-ribosyl)anthranilate = 1-(2-carboxyphenylamino)-1-deoxy-D-ribulose 5-phosphate [RHEA:21540]
Step 5 of 5: tryptophan synthase (EC 4.2.1.20). Genes: trpB (GP475_12220, A0A7H0SRY8), trpA (GP475_12225, A0A7H0SRY9)
  (1S,2R)-1-C-(indol-3-yl)glycerol 3-phosphate + L-serine = D-glyceraldehyde 3-phosphate + L-tryptophan + H2O [RHEA:10532]
